Propanoate degradation in Schaalia odontolytica

Class: Organic acid metabolism. Proteins placed by automatic annotation (unreviewed entries).

Member: 3-isopropylmalate dehydratase (EC 4.2.1.33). Genes: leuC (APY09_06275, A0A0V8RSX8), leuC (NCTC9935_00331, A0A2X0U0P7)
  (2R,3S)-3-isopropylmalate = (2S)-2-isopropylmalate [RHEA:32287]
